Pathway: Biosynthesis of unsaturated fatty acids - Saccharomonospora xinjiangensis
KEGG pathway sacc01040
Organism: Saccharomonospora xinjiangensis (Prokaryotes > Bacteria > Actinomycetota > Saccharomonospora)
Derived from the reference map by orthology, which does not show that the pathway is active here.
Class: Metabolism > Lipid metabolism

## Reactions
  (6Z,9Z,12Z,15Z,18Z,21Z)-Tetracosahexaenoyl-CoA => (2E,6Z,9Z,12Z,15Z,18Z,21Z)-Tetracosaheptaenoyl-CoA. (6Z,9Z,12Z,15Z,18Z,21Z)-Tetracosahexaenoyl-CoA + Oxygen <=> (2E,6Z,9Z,12Z,15Z,18Z,21Z)-Tetracosaheptaenoyl-CoA + Hydrogen peroxide (R07934, EC 1.3.3.6). Catalysed by acyl-CoA oxidase: acrC3 (EYD13_17575).
  (6Z,9Z,12Z,15Z,18Z)-Tetracosapentaenoyl-CoA => (2E,6Z,9Z,12Z,15Z,18Z)-Tetracosahexaenoyl-CoA. (6Z,9Z,12Z,15Z,18Z)-Tetracosapentaenoyl-CoA + Oxygen <=> (2E,6Z,9Z,12Z,15Z,18Z)-Tetracosahexaenoyl-CoA + Hydrogen peroxide (R07950, EC 1.3.3.6). Catalysed by acyl-CoA oxidase: acrC3.
  Palmitoyl-CoA => Hexadecanoic acid. Palmitoyl-CoA + H2O <=> CoA + Hexadecanoic acid (R01274, EC 3.1.2.2, 3.1.2.20, 3.1.2.-). Catalysed by acyl-CoA thioesterase I: EYD13_03850; acyl-CoA thioesterase II: tesB (EYD13_13805).
  Stearoyl-CoA => Oleoyl-CoA. Stearoyl-CoA + 2 Ferrocytochrome b5 + Oxygen + 2 H+ <=> Oleoyl-CoA + 2 Ferricytochrome b5 + 2 H2O (R02222, EC 1.14.19.1). Catalysed by stearoyl-CoA desaturase (Delta-9 desaturase): EYD13_09155, EYD13_18010.
  Palmitoyl-CoA => Palmitoleoyl-CoA. Palmitoyl-CoA + 2 Ferrocytochrome b5 + Oxygen + 2 H+ <=> Palmitoleoyl-CoA + 2 Ferricytochrome b5 + 2 H2O (R12173, EC 1.14.19.1). Catalysed by stearoyl-CoA desaturase (Delta-9 desaturase): EYD13_09155, EYD13_18010.

## Compounds on the reference map, across all species
Palmitoyl-CoA; Arachidonate; Hexadecanoic acid; Stearoyl-CoA; Oleoyl-CoA; (9Z)-Octadecenoic acid; Oleoyl-[acyl-carrier protein]; Octadecanoic acid; Linoleate; Eicosanoyl-CoA; Linoleoyl-CoA; Arachidonyl-CoA; gamma-Linolenoyl-CoA; Dihomo-gamma-linolenate; 8,11,14-Eicosatrienoyl-CoA; Octadecanoyl-[acyl-carrier protein]; Hexadecanoyl-[acp]; Icosanoic acid; (6Z,9Z,12Z)-Octadecatrienoic acid; (9Z,12Z,15Z)-Octadecatrienoic acid; (5Z,8Z,11Z,14Z,17Z)-Icosapentaenoic acid; (4Z,7Z,10Z,13Z,16Z,19Z)-Docosahexaenoic acid; Docosanoic acid; Erucic acid; Tetracosanoic acid; (15Z)-Tetracosenoic acid; Linoleoyl-[acyl-carrier protein]; alpha-Linolenoyl-ACP; (9Z,12Z,15Z)-Octadecatrienoyl-CoA; (6Z,9Z,12Z,15Z)-Octadecatetraenoyl-CoA; (8Z,11Z,14Z,17Z)-Icosatetraenoyl-CoA; (5Z,8Z,11Z,14Z,17Z)-Icosapentaenoyl-CoA; (7Z,10Z,13Z,16Z,19Z)-Docosapentaenoyl-CoA; (9Z,12Z,15Z,18Z,21Z)-Tetracosapentaenoyl-CoA; (6Z,9Z,12Z,15Z,18Z,21Z)-Tetracosahexaenoyl-CoA; (4Z,7Z,10Z,13Z,16Z,19Z)-Docosahexaenoyl-CoA; (7Z,10Z,13Z,16Z)-Docosatetraenoyl-CoA; (9Z,12Z,15Z,18Z)-Tetracosatetraenoyl-CoA; (6Z,9Z,12Z,15Z,18Z)-Tetracosapentaenoyl-CoA; (4Z,7Z,10Z,13Z,16Z)-Docosapentaenoyl-CoA; (11Z,14Z,17Z)-Icosatrienoyl-CoA; (11Z,14Z)-Icosadienoyl-CoA; (7Z,10Z,13Z,16Z,19Z)-Docosapentaenoic acid; Icosatrienoic acid; Icosadienoic acid; Icosenoic acid; Adrenic acid; Docosanoyl-CoA; Tetracosanoyl-CoA; Icosenoyl-CoA; Docosenoyl-CoA; Tetracosenoyl-CoA; (13Z,16Z)-Docosadienoic acid; (13Z,16Z)-Docosadienoyl-CoA; Ximenoyl-CoA; Palmitoleoyl-CoA; Cerotoyl-CoA; Montanoyl-CoA; (6Z,9Z)-Octadecadienoyl-CoA; (8Z,11Z)-Icosadienoyl-CoA; (5Z,8Z,11Z)-Icosatrienoyl-CoA; (7Z,10Z,13Z)-Docosatrienoyl-CoA; Sapienoyl-CoA; cis-Vaccenoyl-CoA; Paullinoyl-CoA; (11Z,14Z,17Z,20Z,23Z)-Hexacosapentaenoyl-CoA; (13Z,16Z,19Z,22Z,25Z)-Octacosapentaenoyl-CoA; (8Z,11Z,14Z,17Z,20Z,23Z)-Hexacosahexaenoyl-CoA; (10Z,13Z,16Z,19Z,22Z,25Z)-Octacosahexaenoyl-CoA; (11Z,14Z,17Z,20Z)-Hexacosatetraenoyl-CoA; (13Z,16Z,19Z,22Z)-Octacosatetraenoyl-CoA; (8Z,11Z,14Z,17Z,20Z)-Hexacosapentaenoyl-CoA; (10Z,13Z,16Z,19Z,22Z)-Octacosapentaenoyl-CoA; (6Z,9Z)-Hexadecadienoyl-CoA
